EMBL GEMs Streptomyces mobaraensis NBRC 13819 DSM 40847: Cell Envelope Biosynthesis
Organism: Streptomyces mobaraensis NBRC 13819 DSM 40847
115 reactions and 56 genes.
The model file names no subsystems; reactions are grouped by the subsystem or pathway that their identifiers have in BiGG, VMH, KEGG or MetaCyc, so a group may be only a fragment of its pathway.

reaction | equation | compartment | EC | gene rule | PMID
3-oxoacyl-[acyl-carrier-protein] reductase (n-C4:0) | Acetoacetyl-ACP + H+ + NADPH <=> (3R)-3-Hydroxyacyl-[acyl-carrier protein] + NADP+ | cytosol | 1.1.1.100 | WP_004939235.1 or WP_004940743.1 or WP_004940788.1 or WP_004947257.1 or WP_078587797.1 | -
3-hydroxyacyl-[acyl-carrier-protein] dehydratase (n-C4:0) | (3R)-3-Hydroxyacyl-[acyl-carrier protein] => But-2-enoyl-[acyl-carrier protein] + H2O | cytosol | 4.2.1.58 | WP_004939238.1 | -
Enoyl-[acyl-carrier-protein] reductase (NADH) (n-C4:0) | But-2-enoyl-[acyl-carrier protein] + H+ + NADH => Butyryl-ACP (n-C4:0ACP) + NAD+ | cytosol | 2.3.1.- | - | -
3-oxoacyl-[acyl-carrier-protein] synthase (n-C6:0) | Butyryl-ACP (n-C4:0ACP) + H+ + Malonyl-[acyl-carrier protein] => 3-Oxohexanoyl-[acyl-carrier protein] + Acyl carrier protein + CO2 | cytosol | 2.3.1.86 | WP_004939247.1 or WP_004939541.1 or WP_004946776.1 or WP_004948216.1 | -
3-oxoacyl-[acyl-carrier-protein] reductase (n-C6:0) | 3-Oxohexanoyl-[acyl-carrier protein] + H+ + NADPH <=> (R)-3-Hydroxyhexanoyl-[acyl-carrier protein] + NADP+ | cytosol | 2.3.1.86 | WP_004939235.1 or WP_004940743.1 or WP_004940788.1 or WP_004947257.1 or WP_078587797.1 | -
3-hydroxyacyl-[acyl-carrier-protein] dehydratase (n-C6:0) | (R)-3-Hydroxyhexanoyl-[acyl-carrier protein] => H2O + Trans-Hex-2-enoyl-[acyl-carrier protein] | cytosol | 4.2.1.59 | WP_004939238.1 | -
Enoyl-[acyl-carrier-protein] reductase (NADH) (n-C6:0) | H+ + NADH + Trans-Hex-2-enoyl-[acyl-carrier protein] => Hexanoyl-ACP (n-C6:0ACP) + NAD+ | cytosol | 2.3.1.- | - | -
3-oxoacyl-[acyl-carrier-protein] synthase (n-C8:0) | H+ + Hexanoyl-ACP (n-C6:0ACP) + Malonyl-[acyl-carrier protein] => 3-Oxooctanoyl-[acyl-carrier protein] + Acyl carrier protein + CO2 | cytosol | 2.3.1.86 | WP_004939247.1 or WP_004939541.1 or WP_004946776.1 or WP_004948216.1 | -
3-oxoacyl-[acyl-carrier-protein] reductase (n-C8:0) | 3-Oxooctanoyl-[acyl-carrier protein] + H+ + NADPH <=> (R)-3-Hydroxyoctanoyl-[acyl-carrier protein] + NADP+ | cytosol | 2.3.1.86 | WP_004939235.1 or WP_004940743.1 or WP_004940788.1 or WP_004947257.1 or WP_078587797.1 | -
3-hydroxyacyl-[acyl-carrier-protein] dehydratase (n-C8:0) | (R)-3-Hydroxyoctanoyl-[acyl-carrier protein] => H2O + Trans-Oct-2-enoyl-[acyl-carrier protein] | cytosol | 4.2.1.59 | WP_004939238.1 | -
Enoyl-[acyl-carrier-protein] reductase (NADH) (n-C8:0) | H+ + NADH + Trans-Oct-2-enoyl-[acyl-carrier protein] => NAD+ + Octanoyl-ACP (n-C8:0ACP) | cytosol | 2.3.1.- | - | -
3-oxoacyl-[acyl-carrier-protein] synthase (n-C10:0) | H+ + Malonyl-[acyl-carrier protein] + Octanoyl-ACP (n-C8:0ACP) => 3-Oxodecanoyl-[acyl-carrier protein] + Acyl carrier protein + CO2 | cytosol | 2.3.1.86 | WP_004939247.1 or WP_004939541.1 or WP_004946776.1 or WP_004948216.1 | -
3-oxoacyl-[acyl-carrier-protein] reductase (n-C10:0) | 3-Oxodecanoyl-[acyl-carrier protein] + H+ + NADPH <=> (R)-3-Hydroxydecanoyl-[acyl-carrier protein] + NADP+ | cytosol | 2.3.1.86 | WP_004939235.1 or WP_004940743.1 or WP_004940788.1 or WP_004947257.1 or WP_078587797.1 | -
3-hydroxyacyl-[acyl-carrier-protein] dehydratase (n-C10:0) | (R)-3-Hydroxydecanoyl-[acyl-carrier protein] => H2O + Trans-Dec-2-enoyl-[acyl-carrier protein] | cytosol | 4.2.1.59 | WP_004939238.1 | -
Trans-2-decenoyl-ACP isomerase | Trans-Dec-2-enoyl-[acyl-carrier protein] <=> Cis-dec-3-enoyl-[acyl-carrier protein] (n-C10:1) | cytosol | - | WP_004939238.1 | -
3-oxoacyl-[acyl-carrier-protein] synthase (n-C12:1) | Cis-dec-3-enoyl-[acyl-carrier protein] (n-C10:1) + H+ + Malonyl-[acyl-carrier protein] => 3-oxo-cis-dodec-5-enoyl-[acyl-carrier protein] + Acyl carrier protein + CO2 | cytosol | 2.3.1.41 | WP_004939247.1 or WP_004939541.1 or WP_004946776.1 | -
3-oxoacyl-[acyl-carrier-protein] reductase (n-C12:1) | 3-oxo-cis-dodec-5-enoyl-[acyl-carrier protein] + H+ + NADPH => (R)-3-hydroxy-cis-dodec-5-enoyl-[acyl-carrier protein] + NADP+ | cytosol | 1.1.1.100 | WP_004939235.1 or WP_004940743.1 or WP_004940788.1 or WP_004947257.1 or WP_078587797.1 | -
3-hydroxyacyl-[acyl-carrier-protein] dehydratase (n-C12:1) | (R)-3-hydroxy-cis-dodec-5-enoyl-[acyl-carrier protein] => H2O + Trans-3-cis-5-dodecenoyl-[acyl-carrier protein] | cytosol | 4.2.1.61 | WP_004939238.1 | -
Enoyl-[acyl-carrier-protein] reductase (NADH) (n-C12:1) | H+ + NADH + Trans-3-cis-5-dodecenoyl-[acyl-carrier protein] => Cis-dodec-5-enoyl-[acyl-carrier protein] (n-C12:1) + NAD+ | cytosol | 1.3.1.9 | - | -
3-oxoacyl-[acyl-carrier-protein] synthase (n-C14:1) | Cis-dodec-5-enoyl-[acyl-carrier protein] (n-C12:1) + H+ + Malonyl-[acyl-carrier protein] => 3-oxo-cis-myristol-7-eoyl-[acyl-carrier protein] + Acyl carrier protein + CO2 | cytosol | 2.3.1.41 | WP_004939247.1 or WP_004939541.1 or WP_004946776.1 | -
3-oxoacyl-[acyl-carrier-protein] reductase (n-C14:1) | 3-oxo-cis-myristol-7-eoyl-[acyl-carrier protein] + H+ + NADPH => (R)-3-hydroxy-cis-myristol-7-eoyl-[acyl-carrier protein] + NADP+ | cytosol | 1.1.1.100 | WP_004939235.1 or WP_004940743.1 or WP_004940788.1 or WP_004947257.1 or WP_078587797.1 | -
3-hydroxyacyl-[acyl-carrier-protein] dehydratase (n-C14:1) | (R)-3-hydroxy-cis-myristol-7-eoyl-[acyl-carrier protein] => H2O + Trans-3-cis-7-myristoleoyl-[acyl-carrier protein] | cytosol | 4.2.1.61 | WP_004939238.1 | -
Enoyl-[acyl-carrier-protein] reductase (NADPH) (n-C14:1) | H+ + NADPH + Trans-3-cis-7-myristoleoyl-[acyl-carrier protein] => NADP+ + Cis-tetradec-7-enoyl-[acyl-carrier protein] (n-C14:1) | cytosol | 1.3.1.10 | - | -
3-oxoacyl-[acyl-carrier-protein] synthase (n-C16:1) | H+ + Malonyl-[acyl-carrier protein] + Cis-tetradec-7-enoyl-[acyl-carrier protein] (n-C14:1) => 3-oxo-cis-palm-9-eoyl-[acyl-carrier protein] + Acyl carrier protein + CO2 | cytosol | 2.3.1.41 | WP_004939247.1 or WP_004939541.1 or WP_004946776.1 | -
3-oxoacyl-[acyl-carrier-protein] reductase (n-C16:1) | 3-oxo-cis-palm-9-eoyl-[acyl-carrier protein] + H+ + NADPH => (R)-3-hydroxy-cis-palm-9-eoyl-[acyl-carrier protein] + NADP+ | cytosol | 1.1.1.100 | WP_004939235.1 or WP_004940743.1 or WP_004940788.1 or WP_004947257.1 or WP_078587797.1 | -
3-hydroxyacyl-[acyl-carrier-protein] dehydratase (n-C16:1) | (R)-3-hydroxy-cis-palm-9-eoyl-[acyl-carrier protein] => H2O + Trans-3-cis-9-palmitoleoyl-[acyl-carrier protein] | cytosol | 4.2.1.61 | WP_004939238.1 | -
Enoyl-[acyl-carrier-protein] reductase (NADPH) (n-C16:1) | H+ + NADPH + Trans-3-cis-9-palmitoleoyl-[acyl-carrier protein] => Cis-hexadec-9-enoyl-[acyl-carrier protein] (n-C16:1) + NADP+ | cytosol | 1.3.1.10 | - | -
3-oxoacyl-[acyl-carrier-protein] synthase (n-C18:1) | H+ + Cis-hexadec-9-enoyl-[acyl-carrier protein] (n-C16:1) + Malonyl-[acyl-carrier protein] => 3-oxo-cis-vacc-11-enoyl-[acyl-carrier protein] + Acyl carrier protein + CO2 | cytosol | 2.3.1.179 | WP_004939247.1 or WP_004939541.1 or WP_004946776.1 or WP_004948216.1 | -
3-oxoacyl-[acyl-carrier-protein] reductase (n-C18:1) | 3-oxo-cis-vacc-11-enoyl-[acyl-carrier protein] + H+ + NADPH => (R)-3-hydroxy-cis-vacc-11-enoyl-[acyl-carrier protein] + NADP+ | cytosol | 1.1.1.100 | WP_004939235.1 or WP_004940743.1 or WP_004940788.1 or WP_004947257.1 or WP_078587797.1 | -
3-hydroxyacyl-[acyl-carrier-protein] dehydratase (n-C18:1) | (R)-3-hydroxy-cis-vacc-11-enoyl-[acyl-carrier protein] => H2O + Trans-3-cis-11-vacceoyl-[acyl-carrier protein] | cytosol | 4.2.1.61 | WP_004939238.1 | -
Enoyl-[acyl-carrier-protein] reductase (NADH) (n-C18:1) | H+ + NADH + Trans-3-cis-11-vacceoyl-[acyl-carrier protein] => NAD+ + Cis-octadec-11-enoyl-[acyl-carrier protein] (n-C18:1) | cytosol | 1.3.1.9 | - | -
Acyl-[acyl-carrier-protein] synthetase (n-C14:0) | Acyl carrier protein + ATP + Tetradecanoate (n-C14:0) => AMP + Myristoyl-ACP (n-C14:0ACP) + Diphosphate | cytosol | 6.2.1.20 | WP_004941789.1 | -
3-oxoacyl-[acyl-carrier-protein] synthase (n-C16:0) | H+ + Malonyl-[acyl-carrier protein] + Myristoyl-ACP (n-C14:0ACP) => 3-Oxohexadecanoyl-[acyl-carrier protein] + Acyl carrier protein + CO2 | cytosol | 2.3.1.86 | WP_004939247.1 or WP_004939541.1 or WP_004946776.1 or WP_004948216.1 | -
3-oxoacyl-[acyl-carrier-protein] reductase (n-C16:0) | 3-Oxohexadecanoyl-[acyl-carrier protein] + H+ + NADPH <=> R-3-hydroxypalmitoyl-[acyl-carrier protein] + NADP+ | cytosol | 2.3.1.86 | WP_004939235.1 or WP_004940743.1 or WP_004940788.1 or WP_004947257.1 or WP_078587797.1 | -
3-hydroxyacyl-[acyl-carrier-protein] dehydratase (n-C16:0) | R-3-hydroxypalmitoyl-[acyl-carrier protein] => H2O + Trans-Hexadec-2-enoyl-[acyl-carrier protein] | cytosol | 4.2.1.59 | WP_004939238.1 | -
Enoyl-[acyl-carrier-protein] reductase (NADH) (n-C16:0) | H+ + NADH + Trans-Hexadec-2-enoyl-[acyl-carrier protein] => NAD+ + Palmitoyl-ACP (n-C16:0ACP) | cytosol | 1.3.1.9 | - | -
3-oxoacyl-[acyl-carrier-protein] synthase (n-C18:0) | H+ + Malonyl-[acyl-carrier protein] + Palmitoyl-ACP (n-C16:0ACP) => 3-Oxooctadecanoyl-[acyl-carrier protein] + Acyl carrier protein + CO2 | cytosol | 2.3.1.41 | WP_004939247.1 or WP_004939541.1 or WP_004946776.1 or WP_004948216.1 | -
3-oxoacyl-[acyl-carrier-protein] reductase (n-C18:0) | 3-Oxooctadecanoyl-[acyl-carrier protein] + H+ + NADPH <=> (R)-3-Hydroxyoctadecanoyl-[acyl-carrier protein] + NADP+ | cytosol | 1.1.1.100 | WP_004939235.1 or WP_004940743.1 or WP_004940788.1 or WP_004947257.1 or WP_078587797.1 | -
3-hydroxyacyl-[acyl-carrier-protein] dehydratase (n-C18:0) | (R)-3-Hydroxyoctadecanoyl-[acyl-carrier protein] => H2O + Trans-octadec-2-enoyl-[acyl-carrier protein] | cytosol | 4.2.1.61 | WP_004939238.1 | -
Enoyl-[acyl-carrier-protein] reductase (NADH) (n-C18:0) | H+ + NADH + Trans-octadec-2-enoyl-[acyl-carrier protein] => NAD+ + Octadecanoyl-ACP (n-C18:0ACP) | cytosol | 1.3.1.9 | - | -
Acyl-[acyl-carrier-protein] synthetase  (n-C14:1) | Acyl carrier protein + ATP + Tetradecenoate (n-C14:1) => AMP + Diphosphate + Cis-tetradec-7-enoyl-[acyl-carrier protein] (n-C14:1) | cytosol | 6.2.1.20 | WP_004941789.1 | -
Acyl-[acyl-carrier-protein] synthetase  (n-C16:0) | Acyl carrier protein + ATP + Hexadecanoate (n-C16:0) => AMP + Palmitoyl-ACP (n-C16:0ACP) + Diphosphate | cytosol | 6.2.1.20 | WP_004941789.1 | -
Acyl-[acyl-carrier-protein] synthetase  (n-C16:1) | Acyl carrier protein + ATP + Hexadecenoate (n-C16:1) => AMP + Cis-hexadec-9-enoyl-[acyl-carrier protein] (n-C16:1) + Diphosphate | cytosol | - | WP_004941789.1 | -
Acyl-[acyl-carrier-protein] synthetase  (n-C18:1) | Acyl carrier protein + ATP + Octadecenoate (n-C18:1) => AMP + Cis-octadec-11-enoyl-[acyl-carrier protein] (n-C18:1) + Diphosphate | cytosol | - | WP_004941789.1 | -
Acyl-[acyl-carrier-protein] synthetase  (n-C18:0) | Acyl carrier protein + ATP + Octadecanoate (n-C18:0) => AMP + Octadecanoyl-ACP (n-C18:0ACP) + Diphosphate | cytosol | 6.2.1.20 | WP_004941789.1 | -
Acyl-[acyl-carrier-protein] synthetase  (n-C12:0) | Acyl carrier protein + ATP + Dodecanoate (n-C12:0) => AMP + Dodecanoyl-ACP (n-C12:0ACP) + Diphosphate | cytosol | 6.2.1. | WP_004941789.1 | -
3-oxoacyl-[acyl-carrier-protein] synthase (n-C14:0) | Dodecanoyl-ACP (n-C12:0ACP) + H+ + Malonyl-[acyl-carrier protein] => 3-Oxotetradecanoyl-[acyl-carrier protein] + Acyl carrier protein + CO2 | cytosol | 2.3.1.86 | WP_004939247.1 or WP_004939541.1 or WP_004946776.1 or WP_004948216.1 | -
3-oxoacyl-[acyl-carrier-protein] reductase (n-C14:0) | 3-Oxotetradecanoyl-[acyl-carrier protein] + H+ + NADPH <=> (R)-3-Hydroxytetradecanoyl-[acyl-carrier protein] + NADP+ | cytosol | 2.3.1.86 | WP_004939235.1 or WP_004940743.1 or WP_004940788.1 or WP_004947257.1 or WP_078587797.1 | -
3-hydroxyacyl-[acyl-carrier-protein] dehydratase (n-C14:0) | (R)-3-Hydroxytetradecanoyl-[acyl-carrier protein] => H2O + Trans-Tetradec-2-enoyl-[acyl-carrier protein] | cytosol | 4.2.1.59 | WP_004939238.1 | -
Enoyl-[acyl-carrier-protein] reductase (NADH) (n-C14:0) | H+ + NADH + Trans-Tetradec-2-enoyl-[acyl-carrier protein] => Myristoyl-ACP (n-C14:0ACP) + NAD+ | cytosol | 2.3.1.- | - | -
Acyl-[acyl-carrier-protein] synthetase  (n-C10:0) | Acyl carrier protein + ATP + Decanoate (n-C10:0) => AMP + Decanoyl-ACP (n-C10:0ACP) + Diphosphate | cytosol | 6.2.1.20 | WP_004941789.1 | -
3-oxoacyl-[acyl-carrier-protein] synthase (n-C12:0) | Decanoyl-ACP (n-C10:0ACP) + H+ + Malonyl-[acyl-carrier protein] => 3-Oxododecanoyl-[acyl-carrier protein] + Acyl carrier protein + CO2 | cytosol | 2.3.1.86 | WP_004939247.1 or WP_004939541.1 or WP_004946776.1 or WP_004948216.1 | -
3-oxoacyl-[acyl-carrier-protein] reductase (n-C12:0) | 3-Oxododecanoyl-[acyl-carrier protein] + H+ + NADPH <=> (R)-3-Hydroxydodecanoyl-[acyl-carrier protein] + NADP+ | cytosol | 2.3.1.86 | WP_004939235.1 or WP_004940743.1 or WP_004940788.1 or WP_004947257.1 or WP_078587797.1 | -
3-hydroxyacyl-[acyl-carrier-protein] dehydratase (n-C12:0) | (R)-3-Hydroxydodecanoyl-[acyl-carrier protein] => H2O + Trans-Dodec-2-enoyl-[acyl-carrier protein] | cytosol | 4.2.1.59 | WP_004939238.1 | -
Enoyl-[acyl-carrier-protein] reductase (NADH) (n-C12:0) | H+ + NADH + Trans-Dodec-2-enoyl-[acyl-carrier protein] => Dodecanoyl-ACP (n-C12:0ACP) + NAD+ | cytosol | 2.3.1.- | - | -
Acyl-[acyl-carrier-protein] synthetase  (n-C8:0) | Acyl carrier protein + ATP + Octanoate (n-C8:0) => AMP + Octanoyl-ACP (n-C8:0ACP) + Diphosphate | cytosol | 6.2.1. | WP_004941789.1 | -
D-alanine-D-alanine ligase (reversible) | 2 D-Alanine + ATP <=> ADP + D-Alanyl-D-alanine + H+ + Phosphate | cytosol | 6.3.2.4 | WP_004941364.1 or WP_004942816.1 | -
UDP-N-acetylmuramoyl-L-alanyl-D-glutamyl-meso-2,6-diaminopimeloyl-D-alanyl-D-alanine synthetase | D-Alanyl-D-alanine + ATP + UDP-N-acetylmuramoyl-L-alanyl-D-gamma-glutamyl-meso-2,6-diaminopimelate => ADP + H+ + Phosphate + UDP-N-acetylmuramoyl-L-alanyl-D-glutamyl-meso-2,6-diaminopimeloyl-D-alanyl-D-alanine | cytosol | 6.3.2.10 | WP_004952652.1 or WP_040888624.1 | -
Phospho-N-acetylmuramoyl-pentapeptide-transferase (meso-2,6-diaminopimelate) | Undecaprenyl phosphate + UDP-N-acetylmuramoyl-L-alanyl-D-glutamyl-meso-2,6-diaminopimeloyl-D-alanyl-D-alanine => Undecaprenyl-diphospho-N-acetylmuramoyl-L-alanyl-D-glutamyl-meso-2,6-diaminopimeloyl-D-alanyl-D-alanine + UMP | cytosol | 2.7.8.13 | WP_004952655.1 | -
UDP-N-acetylglucosamine-N-acetylmuramyl-(pentapeptide)pyrophosphoryl-undecaprenol N-acetylglucosamine transferase | UDP-N-acetyl-D-glucosamine + Undecaprenyl-diphospho-N-acetylmuramoyl-L-alanyl-D-glutamyl-meso-2,6-diaminopimeloyl-D-alanyl-D-alanine => H+ + Undecaprenyl-diphospho-N-acetylmuramoyl-(N-acetylglucosamine)-L-ala-D-glu-meso-2,6-diaminopimeloyl-D-ala-D-ala + UDP | cytosol | 2.4.1.227 | WP_004952663.1 | -
PBP substrate translocator | Undecaprenyl-diphospho-N-acetylmuramoyl-(N-acetylglucosamine)-L-ala-D-glu-meso-2,6-diaminopimeloyl-D-ala-D-ala [cytosol] <=> Undecaprenyl-diphospho-N-acetylmuramoyl-(N-acetylglucosamine)-L-ala-D-glu-meso-2,6-diaminopimeloyl-D-ala-D-ala [extracellular space] | several | - | WP_040890440.1 | -
Murein polymerizing transglycosylase 2 (three linked units) | Two linked disacharide pentapeptide murein units (uncrosslinked, middle of chain) + Undecaprenyl-diphospho-N-acetylmuramoyl-(N-acetylglucosamine)-L-ala-D-glu-meso-2,6-diaminopimeloyl-D-ala-D-ala => H+ + Three linked disacharide pentapeptide murein units (uncrosslinked, middle of chain) + Undecaprenyl diphosphate | extracellular space | - | WP_004941941.1 | -
Murein crosslinking transpeptidase 1A:(A2pm->D-ala) (periplasm) | Three linked disacharide pentapeptide murein units (uncrosslinked, middle of chain) => 2 D-Alanine + Three disacharide linked murein units (pentapeptide crosslinked tetrapeptide (A2pm->D-ala) tetrapeptide corsslinked tetrapeptide (A2pm->D-ala)) (middle of chain) | extracellular space | - | WP_004941941.1 | -
Murein D,D-carboxypeptidase (murein5px4px4p) (periplasm) | H2O + Three disacharide linked murein units (pentapeptide crosslinked tetrapeptide (A2pm->D-ala) tetrapeptide corsslinked tetrapeptide (A2pm->D-ala)) (middle of chain) => D-Alanine + Three disacharide linked murein units (tetrapeptide crosslinked tetrapeptide (A2pm->D-ala) & tetrapeptide corsslinked tetrapeptide (A2pm->D-ala)) (middle of chain) | extracellular space | 3.4.16.4 | WP_004956188.1 or WP_078587724.1 | -
Murein polymerizing transglycosylase | 2 Undecaprenyl-diphospho-N-acetylmuramoyl-(N-acetylglucosamine)-L-ala-D-glu-meso-2,6-diaminopimeloyl-D-ala-D-ala => 2 H+ + Two linked disacharide pentapeptide murein units (uncrosslinked, middle of chain) + 2 Undecaprenyl diphosphate | extracellular space | - | WP_004941941.1 | -
Murein crosslinking transpeptidase 1A:(A2pm->D-ala) (periplasm) | Two linked disacharide pentapeptide murein units (uncrosslinked, middle of chain) => D-Alanine + Two disacharide linked murein units, pentapeptide crosslinked tetrapeptide (A2pm->D-ala) (middle of chain) | extracellular space | - | WP_004941941.1 | -
Murein D,D-carboxypeptidase (murein5px4p) (periplasm) | H2O + Two disacharide linked murein units, pentapeptide crosslinked tetrapeptide (A2pm->D-ala) (middle of chain) => D-Alanine + Two disacharide linked murein units, tetrapeptide corsslinked tetrapeptide (A2pm->D-ala) (middle of chain) | extracellular space | 3.4.16.4 | WP_004956188.1 or WP_078587724.1 | -
Murein crosslinking transpeptidase 1B:(A2pm->A2pm) (periplasm) | Two linked disacharide pentapeptide murein units (uncrosslinked, middle of chain) => D-Alanyl-D-alanine + Two disacharide linked murein units, pentapeptide corsslinked tripeptide (A2pm->A2pm) (middle of chain) | extracellular space | - | WP_004941941.1 | -
Murein D,D-carboxypeptidase (murein5p5p) (periplasm) | H2O + Two linked disacharide pentapeptide murein units (uncrosslinked, middle of chain) => D-Alanine + Two linked disacharide pentapeptide and tetrapeptide murein units (uncrosslinked, middle of chain) | extracellular space | 3.4.16.4 | WP_004956188.1 or WP_078587724.1 | -
Murein D,D-carboxypeptidase (murein5p4p) (periplasm) | H2O + Two linked disacharide pentapeptide and tetrapeptide murein units (uncrosslinked, middle of chain) => D-Alanine + Two linked disacharide tetrapeptide murein units (uncrosslinked, middle of chain) | extracellular space | 3.4.16.4 | WP_004956188.1 or WP_078587724.1 | -
Fatty-acid-CoA ligase (decanoate transport via vectoral Co-A coupling) | ATP [cytosol] + CoA [cytosol] + Decanoate (n-C10:0) [periplasm] + H+ [periplasm] => AMP [cytosol] + Decanoyl-CoA (n-C10:0CoA) [cytosol] + H+ [cytosol] + Diphosphate [cytosol] | several | - | WP_004942050.1 or WP_004943103.1 or WP_004950946.1 or WP_004951223.1 | -
Fatty-acid-CoA thioesterase (decanoate) | Decanoyl-CoA (n-C10:0CoA) + H2O => CoA + Decanoate (n-C10:0) + H+ | cytosol | 3.1.2.2 | WP_040892584.1 | -
Fatty-acid-CoA ligase (dodecanoate transport via vectoral Co-A coupling) | ATP [cytosol] + CoA [cytosol] + Dodecanoate (n-C12:0) [periplasm] + H+ [periplasm] => AMP [cytosol] + Dodecanoyl-CoA (n-C12:0CoA) [cytosol] + H+ [cytosol] + Diphosphate [cytosol] | several | - | WP_004942050.1 or WP_004943103.1 or WP_004950946.1 or WP_004951223.1 | -
Fatty-acid-CoA thioesterase (dodecanoate) | Dodecanoyl-CoA (n-C12:0CoA) + H2O => CoA + Dodecanoate (n-C12:0) + H+ | cytosol | 3.1.2.2 | WP_040892584.1 | -
Fatty-acid-CoA ligase (tetradecanoate transport via vectoral Co-A coupling) | ATP [cytosol] + CoA [cytosol] + H+ [periplasm] + Tetradecanoate (n-C14:0) [periplasm] => AMP [cytosol] + H+ [cytosol] + Diphosphate [cytosol] + Tetradecanoyl-CoA (n-C14:0CoA) [cytosol] | several | - | WP_004942050.1 or WP_004943103.1 or WP_004950946.1 or WP_004951223.1 | -
Fatty-acid-CoA thioesterase (tetradecanoate) | H2O + Tetradecanoyl-CoA (n-C14:0CoA) => CoA + H+ + Tetradecanoate (n-C14:0) | cytosol | 3.1.2.2 | WP_004955767.1 or WP_040892584.1 | -
Fatty-acid-CoA ligase (tetradecenoate transport via vectoral Co-A coupling) | ATP [cytosol] + CoA [cytosol] + H+ [periplasm] + Tetradecenoate (n-C14:1) [periplasm] => AMP [cytosol] + H+ [cytosol] + Diphosphate [cytosol] + Tetradecenoyl-CoA (n-C14:1CoA) [cytosol] | several | - | WP_004942050.1 or WP_004943103.1 or WP_004950946.1 | -
Fatty-acid-CoA thioesterase (tetradecenoate) | H2O + Tetradecenoyl-CoA (n-C14:1CoA) => CoA + H+ + Tetradecenoate (n-C14:1) | cytosol | - | WP_040892584.1 | -
Fatty-acid-CoA ligase (hexadecanoate transport via vectoral Co-A coupling) | ATP [cytosol] + CoA [cytosol] + H+ [periplasm] + Hexadecanoate (n-C16:0) [periplasm] => AMP [cytosol] + H+ [cytosol] + Palmitoyl-CoA (n-C16:0CoA) [cytosol] + Diphosphate [cytosol] | several | - | WP_004942050.1 or WP_004943103.1 or WP_004950946.1 or WP_004951223.1 | -
Fatty-acid-CoA thioesterase (hexadecanoate) | H2O + Palmitoyl-CoA (n-C16:0CoA) => CoA + H+ + Hexadecanoate (n-C16:0) | cytosol | 3.1.2.22 | WP_004955767.1 or WP_040892584.1 | -
Fatty-acid-CoA ligase (hexadecenoate transport via vectoral Co-A coupling) | ATP [cytosol] + CoA [cytosol] + H+ [periplasm] + Hexadecenoate (n-C16:1) [periplasm] => AMP [cytosol] + H+ [cytosol] + Hexadecenoyl-CoA (n-C16:1CoA) [cytosol] + Diphosphate [cytosol] | several | - | WP_004942050.1 or WP_004943103.1 or WP_004950946.1 | -
Fatty-acid-CoA thioesterase (hexadecenoate) | H2O + Hexadecenoyl-CoA (n-C16:1CoA) => CoA + H+ + Hexadecenoate (n-C16:1) | cytosol | - | WP_004955767.1 or WP_040892584.1 | -
Fatty-acid-CoA ligase (octadecanoate transport via vectoral Co-A coupling) | ATP [cytosol] + CoA [cytosol] + H+ [periplasm] + Octadecanoate (n-C18:0) [periplasm] => AMP [cytosol] + H+ [cytosol] + Diphosphate [cytosol] + Stearoyl-CoA (n-C18:0CoA) [cytosol] | several | - | WP_004942050.1 or WP_004943103.1 or WP_004950946.1 | -
Fatty-acid-CoA thioesterase (octadecanoate) | H2O + Stearoyl-CoA (n-C18:0CoA) => CoA + H+ + Octadecanoate (n-C18:0) | cytosol | 3.1.2.2 | WP_040892584.1 | -
Fatty-acid-CoA ligase (octadecenoate transport via vectoral Co-A coupling) | ATP [cytosol] + CoA [cytosol] + H+ [periplasm] + Octadecenoate (n-C18:1) [periplasm] => AMP [cytosol] + H+ [cytosol] + Octadecenoyl-CoA (n-C18:1CoA) [cytosol] + Diphosphate [cytosol] | several | - | WP_004942050.1 or WP_004943103.1 or WP_004950946.1 | -
Fatty-acid-CoA thioesterase (octadecenoate) | H2O + Octadecenoyl-CoA (n-C18:1CoA) => CoA + H+ + Octadecenoate (n-C18:1) | cytosol | - | WP_040892584.1 | -
Fatty-acid-CoA ligase (hexanoate transport via vectoral Co-A coupling) | ATP [cytosol] + CoA [cytosol] + H+ [periplasm] + Hexanoate (n-C6:0) [periplasm] => AMP [cytosol] + H+ [cytosol] + Hexanoyl-CoA (n-C6:0CoA) [cytosol] + Diphosphate [cytosol] | several | - | WP_004942050.1 or WP_004943103.1 or WP_004950946.1 or WP_004951223.1 | -
Fatty-acid-CoA thioesterase (hexanoate) | H2O + Hexanoyl-CoA (n-C6:0CoA) => CoA + H+ + Hexanoate (n-C6:0) | cytosol | - | WP_040892584.1 | -
Fatty-acid-CoA ligase (octanoate transport via vectoral Co-A coupling) | ATP [cytosol] + CoA [cytosol] + H+ [periplasm] + Octanoate (n-C8:0) [periplasm] => AMP [cytosol] + H+ [cytosol] + Octanoyl-CoA (n-C8:0CoA) [cytosol] + Diphosphate [cytosol] | several | - | WP_004942050.1 or WP_004943103.1 or WP_004950946.1 or WP_004951223.1 | -
Fatty-acid-CoA thioesterase (octanoate) | H2O + Octanoyl-CoA (n-C8:0CoA) => CoA + H+ + Octanoate (n-C8:0) | cytosol | - | WP_040892584.1 | -
Glucosamine-1-phosphate N-acetyltransferase | Acetyl-CoA + D-Glucosamine 1-phosphate => N-Acetyl-D-glucosamine 1-phosphate + CoA + H+ | cytosol | 2.3.1.157 | WP_004943082.1 or WP_078588233.1 | -
UDP-N-acetylglucosamine diphosphorylase | N-Acetyl-D-glucosamine 1-phosphate + H+ + UTP => Diphosphate + UDP-N-acetyl-D-glucosamine | cytosol | 2.7.7.23 | WP_004943082.1 or WP_078588233.1 | -
UDP-N-acetylglucosamine 1-carboxyvinyltransferase | Phosphoenolpyruvate + UDP-N-acetyl-D-glucosamine => Phosphate + UDP-N-acetyl-3-O-(1-carboxyvinyl)-D-glucosamine | cytosol | 2.5.1.7 | WP_004947350.1 or WP_004950636.1 or WP_078587935.1 | -
UDP-N-acetylenolpyruvoylglucosamine reductase | H+ + NADPH + UDP-N-acetyl-3-O-(1-carboxyvinyl)-D-glucosamine => NADP+ + UDP-N-acetylmuramate | cytosol | 1.3.1.98 | WP_004941610.1 | -
UDP-N-acetylmuramoyl-L-alanine synthetase | L-Alanine + ATP + UDP-N-acetylmuramate => ADP + H+ + Phosphate + UDP-N-acetylmuramoyl-L-alanine | cytosol | 6.3.2.8 | WP_004956019.1 | -
UDP-N-acetylmuramoyl-L-alanyl-D-glutamate synthetase | ATP + D-Glutamate + UDP-N-acetylmuramoyl-L-alanine => ADP + H+ + Phosphate + UDP-N-acetylmuramoyl-L-alanyl-D-glutamate | cytosol | 6.3.2.9 | WP_051072736.1 | -
UDP-N-acetylmuramoyl-L-alanyl-D-glutamyl-meso-2,6-diaminopimelate synthetase | Meso-2,6-Diaminoheptanedioate + ATP + UDP-N-acetylmuramoyl-L-alanyl-D-glutamate => ADP + H+ + Phosphate + UDP-N-acetylmuramoyl-L-alanyl-D-gamma-glutamyl-meso-2,6-diaminopimelate | cytosol | 6.3.2.13 | WP_004948764.1 or WP_078588235.1 | -
Alpha-D-glucose cytidylyltransferase | CTP + D-Glucose 1-phosphate + H+ <=> Diphosphate + CDP-glucose | cytosol | 2.7.7.33 | - | -
CDP glucose 4 6 dehydratase | CDP-glucose => H2O + CDP-4-dehydro-6-deoxy-D-glucose | cytosol | 4.2.1.45 | - | -
CDP 4 dehydro 6 deoxyglucose reductase | H+ + NADH + CDP-4-dehydro-6-deoxy-D-glucose => H2O + NAD+ + CDP-4-dehydro-3-6-dideoxy-D-glucose | cytosol | - | - | -
CDP abequose synthase | H+ + NADH + CDP-4-dehydro-3-6-dideoxy-D-glucose => NAD+ + CDP-abequose | cytosol | - | - | -
Glucose-1-phosphate thymidylyltransferase | DTTP + D-Glucose 1-phosphate + H+ => DTDPglucose + Diphosphate | cytosol | 2.7.7.24 | - | -
DTDPglucose 4,6-dehydratase | DTDPglucose => DTDP-4-dehydro-6-deoxy-D-glucose + H2O | cytosol | 4.2.1.46 | WP_004940627.1 or WP_004942543.1 or WP_004950131.1 | -
DTDP-4-dehydrorhamnose 3,5-epimerase | DTDP-4-dehydro-6-deoxy-D-glucose => DTDP-4-dehydro-6-deoxy-L-mannose | cytosol | 5.1.3.13 | WP_004940629.1 | -
UTP-glucose-1-phosphate uridylyltransferase (irreversible) | D-Glucose 1-phosphate + H+ + UTP => Diphosphate + UDPglucose | cytosol | 2.7.7.9 | WP_004947104.1 or WP_040888103.1 | -
UDPglucose 6-dehydrogenase | H2O + 2 NAD+ + UDPglucose => 3 H+ + 2 NADH + UDP-D-glucuronate | cytosol | 1.1.1.22 | WP_004947690.1 or WP_004954665.1 or WP_004955759.1 | -
Glutamine-fructose-6-phosphate transaminase | D-Fructose 6-phosphate + L-Glutamine => D-Glucosamine 6-phosphate + L-Glutamate | cytosol | 2.6.1.16 | WP_004951328.1 or WP_004953559.1 or WP_004954179.1 | -
Phosphoglucosamine mutase | D-Glucosamine 1-phosphate <=> D-Glucosamine 6-phosphate | cytosol | 5.4.2.10 | - | -
Glutamate racemase | D-Glutamate <=> L-Glutamate | cytosol | 5.1.1.3 | WP_004940851.1 | -
Murein D,D-carboxypeptidase (murein5p3p) (periplasm) | H2O + Two linked disacharide pentapeptide and tripeptide murein units (uncrosslinked, middle of chain) => D-Alanine + Two linked disacharide tetrapeptide and tripeptide murein units (uncrosslinked, middle of chain) | extracellular space | 3.4.16.4 | WP_004956188.1 or WP_078587724.1 | -
Myo-inositol 1-phosphatase | H2O + 1D-myo-Inositol 1-phosphate => Myo-Inositol + Phosphate | cytosol | 3.1.3.25 | WP_004937503.1 or WP_004946335.1 or WP_004949320.1 | -
O-antigen Acetyl-Transferase | Acetyl-CoA + Undecaprenyl diphosphate galactose-rhamnose-mannose-abequose => CoA + Undecaprenyl diphosphate galactose-rhamnose-mannose-abequose-acetyl | cytosol | - | - | -
Undecaprenyl-diphosphatase | H2O + Undecaprenyl diphosphate => H+ + Phosphate + Undecaprenyl phosphate | cytosol | - | WP_004939869.1 or WP_004939876.1 | -
GDP-mannose phyrophosphatase | GDP-D-mannose + H2O => GMP + 2 H+ + D-Mannose 1-phosphate | cytosol | 3.6.1.21 | - | -
Mannose-1-phosphate guanylyltransferase (GDP) | GDP + H+ + D-Mannose 1-phosphate => GDP-D-mannose + Phosphate | cytosol | 2.7.7.22 | WP_040892061.1 | -

Genes: WP_004939238.1, WP_004939235.1, WP_004940743.1, WP_004940788.1, WP_004947257.1, WP_078587797.1, WP_004939247.1, WP_004939541.1, WP_004946776.1, WP_004948216.1, WP_004941789.1, WP_004941364.1, WP_004942816.1, WP_040892584.1, WP_004955767.1, WP_004942050.1, WP_004943103.1, WP_004950946.1, WP_004951223.1, WP_004943082.1, WP_078588233.1, WP_004947104.1, WP_040888103.1, WP_004951328.1, WP_004953559.1, WP_004954179.1, WP_004940851.1, WP_040892061.1, WP_004941941.1, WP_004956188.1, WP_078587724.1, WP_004937503.1, WP_004946335.1, WP_004949320.1, WP_004952655.1, WP_004940629.1, WP_004940627.1, WP_004942543.1, WP_004950131.1, WP_004948764.1, WP_078588235.1, WP_040890440.1, WP_004947350.1, WP_004950636.1, WP_078587935.1, WP_004952663.1, WP_051072736.1, WP_004956019.1, WP_004941610.1, WP_004939869.1, WP_004939876.1, WP_004947690.1, WP_004954665.1, WP_004955759.1, WP_004952652.1, WP_040888624.1